# Protein translocation > chloroplast > thylakoid membrane SRP insertion system > SRP43-SRP54 transit complex > component cpSRP43

Organism: Eucalyptus grandis
Source: MapMan bin assignment (PLAZA 5.0)

Genes assigned to this bin (1):
- LOC104418999 (signal recognition particle 43 kDa protein, chloroplastic)

Identifier: 23.1.7.3.1
Parent bin: Protein translocation > chloroplast > thylakoid membrane SRP insertion system > SRP43-SRP54 transit complex
